AMP biosynthesis via de novo pathway in Aurantiacibacter rhizosphaerae

Class: Purine metabolism. Proteins placed by automatic annotation (unreviewed entries).

Sub-pathway: AMP from IMP
Step 1 of 2: adenylosuccinate synthase (EC 6.3.4.4). Genes: purA (GRF63_11645, A0A844XDK5)
  IMP + L-aspartate + GTP = N(6)-(1,2-dicarboxyethyl)-AMP + GDP + phosphate + 2 H(+) [RHEA:15753]
Step 2 of 2: adenylosuccinate lyase (EC 4.3.2.2). Genes: GRF63_10290 (A0A844XFC1)
  (2S)-2-[5-amino-1-(5-phospho-beta-D-ribosyl)imidazole-4-carboxamido]succinate = 5-amino-1-(5-phospho-beta-D-ribosyl)imidazole-4-carboxamide + fumarate [RHEA:23920]
  N(6)-(1,2-dicarboxyethyl)-AMP = fumarate + AMP [RHEA:16853]
